Atrazine degradation - Laribacter hongkongensis
KEGG pathway lhk00791
Organism: Laribacter hongkongensis (Prokaryotes > Bacteria > Betaproteobacteria > Laribacter)
The steps and any description are KEGG's general ones. This genome's genes are matched to them by orthology.
Only part of this genome's gene assignments is listed here.
Class: Metabolism > Xenobiotics biodegradation and metabolism

[Reactions]
Urea => CO2. Urea + H2O <=> CO2 + 2 Ammonia (R00131, EC 3.5.1.5). Catalysed by urease subunit alpha: LHK_01037; urease subunit beta: LHK_01036; urease subunit gamma: LHK_01035.
Urea => HCO3-. Urea + 2 H2O <=> HCO3- + 2 Ammonia (R13420, EC 3.5.1.5). Catalysed by urease subunit alpha: LHK_01037; urease subunit beta: LHK_01036; urease subunit gamma: LHK_01035.
Biuret => Urea-1-carboxylate. Biuret + H2O <=> Urea-1-carboxylate + Ammonia (R05563, EC 3.5.1.84). Catalysed by biuret amidohydrolase: LHK_01309.
Triuret + H2O <=> 1-Carboxybiuret + Ammonia (R13636, EC 3.5.2.-). Catalysed by triuret hydrolase: LHK_01309.
